Pathway: Proteasome - Ostrinia nubilalis (European corn borer)
KEGG pathway onu03050
Organism: Ostrinia nubilalis (European corn borer) (Eukaryotes > Animals > Insects > Lepidoptera)
Projected from a reference pathway through KEGG orthologs, so not all of it need apply to this organism.
Class: Genetic Information Processing > Folding, sorting and degradation

The proteasome is a protein-destroying apparatus involved in many essential cellular functions, such as regulation of cell cycle, cell differentiation, signal transduction pathways, antigen processing for appropriate immune responses, stress signaling, inflammatory responses, and apoptosis. It is capable of degrading a variety of cellular proteins in a rapid and timely fashion and most substrate proteins are modified by ubiquitin before their degradation by the proteasome. The proteasome is a large protein complex consisting of a proteolytic core called the 20S particle and ancillary factors that regulate its activity in various ways. The most common form is the 26S proteasome containing one 20S core particle and two 19S regulatory particles that enable the proteasome to degrade ubiquitinated proteins by an ATP-dependent mechanism. Another form is the immunoproteasome containing two 11S regulatory particles, PA28 alpha and PA28 beta, which are induced by interferon gamma under the conditions of intensified immune response. Other regulatory particles include PA28 gamma and PA200. Although PA28 gamma also belongs to a family of activators of the 20S proteasome, it is localized within the nucleus and forms a homoheptamer. PA28 gamma has been implicated in the regulation of cell cycle progression and apoptosis. PA200 has been identified as a large nuclear protein that stimulates proteasomal hydrolysis of peptides.

Genes
Rpn3 (135087812): probable 26S proteasome non-ATPase regulatory subunit 3 [K03033]
135082977: 26S proteasome non-ATPase regulatory subunit 9 [K06693]
Rpn5 (135074489): 26S proteasome non-ATPase regulatory subunit 12 [K03035]
Rpn6 (135075690): 26S proteasome non-ATPase regulatory subunit 11 [K03036]
Rpn7 (135087817): 26S proteasome non-ATPase regulatory subunit 6 [K03037]
Rpn8 (135087995): 26S proteasome non-ATPase regulatory subunit 7 [K03038]
Rpn9 (135085686): 26S proteasome non-ATPase regulatory subunit 13 [K03039]
Rpn11 (135078883): 26S proteasome non-ATPase regulatory subunit 14 [K03030]
Rpn12 (135077977): 26S proteasome non-ATPase regulatory subunit 8 [K03031]
Rpn10 (135074406): 26S proteasome non-ATPase regulatory subunit 4 [K03029]
Rpn1 (135075213): 26S proteasome non-ATPase regulatory subunit 2 isoform X1 [K03028]
Rpn2 (135078153): 26S proteasome non-ATPase regulatory subunit 1 [K03032]
Rpn13 (135072477): proteasomal ubiquitin receptor ADRM1 [K06691]
Rpt1 (135078727): 26S proteasome regulatory subunit 7 [K03061]
Rpt2 (135080567): 26S proteasome regulatory subunit 4 [K03062]
Rpt6 (135082963): 26S proteasome regulatory subunit 8 [K03066]
Rpt4 (135083874): 26S proteasome regulatory subunit 10B [K03064]
Rpt5 (135080491): 26S proteasome regulatory subunit 6A-B [K03065]
Rpt3 (135078073): 26S proteasome regulatory subunit 6B [K03063]
REG (135075752): proteasome activator complex subunit 3 isoform X1 [K06698]
135080812: proteasome activator complex subunit 4-like [K06699]
135077382: proteasome subunit alpha type-6-like [K02730; EC 3.4.25.1]
Prosalpha2 (135086161): proteasome subunit alpha type-2 [K02726; EC 3.4.25.1]
Prosalpha3 (135079948): proteasome subunit alpha type-4 [K02728; EC 3.4.25.1]
135082623: proteasome subunit alpha type-7-like [K02731; EC 3.4.25.1]
Prosalpha4 (135087697): proteasome subunit alpha type-7-1 [K02731; EC 3.4.25.1]
Prosalpha5 (135083365): proteasome subunit alpha type-5 [K02729; EC 3.4.25.1]
Prosalpha6 (135081083): proteasome subunit alpha type-1 [K02725; EC 3.4.25.1]
Prosalpha7 (135077919): proteasome subunit alpha type-3 [K02727; EC 3.4.25.1]
Prosbeta1 (135084594): proteasome subunit beta type-6 [K02738; EC 3.4.25.1]
Prosbeta2 (135087726): proteasome subunit beta type-7-like [K02739; EC 3.4.25.1]
Prosbeta3 (135079102): proteasome subunit beta type-3 [K02735; EC 3.4.25.1]
135074808: proteasome subunit beta type-2-like [K02734; EC 3.4.25.1]
Prosbeta4 (135077846): proteasome subunit beta type-2 [K02734; EC 3.4.25.1]
Prosbeta5 (135083116): proteasome subunit beta type-5 [K02737; EC 3.4.25.1]
Prosbeta6 (135080130): proteasome subunit beta type-1 [K02732; EC 3.4.25.1]
Prosbeta7 (135084988): proteasome subunit beta type-4 [K02736; EC 3.4.25.1]
PI31 (135076240): proteasome inhibitor PI31 subunit [K06700]
Pomp (135073196): proteasome maturation protein [K11599]
